Organism: Sequoiadendron giganteum
Source: MapMan bin assignment (PLAZA 5.0)

Genes assigned to this bin (2):
- SEGI_18521
- SEGI_38016

MapMan bin: RNA biosynthesis > RNA polymerase II-dependent transcription > transcription initiation > TFIIf basal transcription factor heterodimer > subunit alpha
Identifier: 15.3.3.4.1
Parent bin: RNA biosynthesis > RNA polymerase II-dependent transcription > transcription initiation > TFIIf basal transcription factor heterodimer
